LPS lipid A biosynthesis in Terrisporobacter othiniensis

Class: Bacterial outer membrane biogenesis. Proteins placed by automatic annotation (unreviewed entries).

Member: UDP-N-acetylglucosamine diphosphorylase (EC 2.7.7.23); glucosamine-1-phosphate N-acetyltransferase (EC 2.3.1.157). Genes: glmU (QX51_13785, A0A0B3WPQ7)
  N-acetyl-alpha-D-glucosamine 1-phosphate + UTP + H(+) = UDP-N-acetyl-alpha-D-glucosamine + diphosphate [RHEA:13509]
  alpha-D-glucosamine 1-phosphate + acetyl-CoA = N-acetyl-alpha-D-glucosamine 1-phosphate + CoA + H(+) [RHEA:13725]
